A KEGG organism pathway
Organism: Vicugna pacos (alpaca) (Eukaryotes > Animals > Mammals > Artiodactyla)
The steps and any description are KEGG's general ones. This genome's genes are matched to them by orthology.

Interactions and regulation (reference wiring, genes placed by orthology)
* PDGFRA activates PIK3CD group (PIK3CD, PIK3CB, PIK3CA, PIK3R1, PIK3R3, PIK3R2) and GRB2.
* GRB2 activates SOS2/SOS1.
* SOS2/SOS1 activates HRAS/KRAS/NRAS.
* HRAS/KRAS/NRAS activates RAF1.
* RAF1 activates MAP2K1/MAP2K2 by phosphorylation.
* MAP2K1/MAP2K2 activates MAPK1/MAPK3 by phosphorylation.
* MAPK1/MAPK3 activates SP1.
* PIK3CD group activates Phosphatidylinositol-3,4,5-trisphosphate.
* Phosphatidylinositol-3,4,5-trisphosphate activates AKT1/AKT3/AKT2.
* AKT1/AKT3/AKT2 activates IKBKG/CHUK/IKBKB by phosphorylation.
* AKT1/AKT3/AKT2 inhibits the complex of TSC2 + TSC1.
* The complex of TSC2 + TSC1 inhibits RHEB.
* RHEB activates MTOR.
* MTOR inhibits EIF4EBP1 by phosphorylation.
* MTOR activates RPS6KB1/RPS6KB2 by phosphorylation.
* IKBKG/CHUK/IKBKB indirectly activates NFKB1/RELA.
* EGFR activates GRB2.
* EGFR indirectly activates PIK3CD group.
* TNF activates TNFRSF1A.
* TNFRSF1A activates the complex of RIPK1 + TRADD + TRAF5 + TRAF2.
* The complex of RIPK1 + TRADD + TRAF5 + TRAF2 activates CHUK/IKBKB/IKBKG.
* CHUK/IKBKB/IKBKG phosphorylates NFKBIA.
* NFKBIA dissociates from NFKB1/RELA.
* NFKB1/RELA induces expression of 102526463 [CCL2], CCL5, CXCL8 and IL6.
* The complex of ITGAV + ITGB3 activates SRC.
* SRC activates RAC1/RAC2/RAC3.
* RAC1/RAC2/RAC3 inhibits RHOA.
* CGAS activates Cyclic GMP-AMP.
* Cyclic GMP-AMP activates STING1.
* STING1 activates TBK1.
* TBK1 activates IRF3 by phosphorylation.
* IRF3 induces expression of 102539757 [IFNA] group (102539757 [IFNA], 102540000 [IFNA], 102544554 [IFNA], 116280218 [IFNA]) and IFNB1.
* IL1B activates IL1R1.
* IL1R1 indirectly activates CHUK/IKBKB/IKBKG.
* GNB1 group (GNB1, GNB2, GNB3, GNB4, GNB5, GNG2, GNG3, GNG4, GNG5, GNG10, GNG11, GNG12, GNG14, GNG13, GNGT1, GNGT2) activates PIK3CD group.
* AKT1/AKT3/AKT2 activates CHUK/IKBKB/IKBKG by phosphorylation.
* GNA11/102536841 [GNAQ] activates PLCB1 group (PLCB1, PLCB4, PLCB2, PLCB3).
* PLCB1 group activates D-myo-Inositol 1,4,5-trisphosphate and Diacylglycerol.
* D-myo-Inositol 1,4,5-trisphosphate activates ITPR1/ITPR2/ITPR3.
* Calcium cation activates CALM2 group (CALM2, CALM3, CALM1, CALML5, CALML4, 102532310 [CALM]).
* CALM2 group binds PPP3CA group (PPP3CA, PPP3CB, PPP3CC, PPP3R2).
* PPP3CA group activates NFATC1 group (NFATC1, NFATC2, NFATC3, NFATC4) by dephosphorylation.
* NFATC1 group induces expression of CXCL8 and PTGS2.
* PTGS2 indirectly activates Prostaglandin E2.
* Prostaglandin E2 activates PTGER2/PTGER3/PTGER4.
* PTGER2/PTGER3/PTGER4 activates GNAS/102533381 [GNAS], GNAI3 group (GNAI3, GNAI2, GNAI1, GNAO1) and GNB1 group.
* PIK3CD group indirectly activates AKT1/AKT3/AKT2.
* AKT1/AKT3/AKT2 inhibits GSK3B.
* GSK3B inhibits CTNNB1.
* CTNNB1 induces expression of CCND1 and MYC.
* GNAI3 group inhibits ADCY1 group (ADCY1, ADCY2, ADCY3, ADCY4, ADCY5, ADCY6, ADCY7, ADCY8, ADCY9).
* ADCY1 group indirectly activates PRKACB/PRKACA.
* PRKACB/PRKACA indirectly activates CTNNB1.
* GNAS/102533381 [GNAS] activates ADCY1 group.
* GNA12/GNA13 activates ARHGEF1 group (ARHGEF1, ARHGEF11, ARHGEF12, AKAP13).
* ARHGEF1 group activates RHOA.
* RHOA activates ROCK1/ROCK2.
* ROCK1/ROCK2 activates CTNNB1.
* IL6 activates IL6R.
* IL6R activates JAK1.
* JAK1 activates STAT3.
* STAT3 induces expression of CCND1, PTGS2 and VEGFA.
* GNB1 group activates PLCB1 group.
* GNB1 group indirectly activates RHOA.
* RHOA indirectly activates MAP2K6.
* MAP2K6 activates MAPK12 group (MAPK12, MAPK11, MAPK14, MAPK13).
* MAPK12 group indirectly activates CREB1 group (CREB1, ATF2, ATF4, CREB3L3, CREB3L4, CREB3L1, CREB3, CREB3L2, CREB5, ATF6B).
* CXCL12 activates CXCR4.
* CXCR4 activates GNB1 group.
* PRKACB/PRKACA activates CREB1 group.
* Calcium cation activates PRKCA/PRKCB/PRKCG.
* PRKCA/PRKCB/PRKCG indirectly activates PTK2B.
* PTK2B activates the complex of PTK2 + CRKL/CRK + BCAR1 + PXN/102532940 [PXN].
* IL10RA/IL10RB activates JAK1.
* The complex of TAP1/TAP2 + TAPBP binds the complex of PDIA3 + CALR.
* The complex of PDIA3 + CALR binds 102531552 [MHC1] group (102531552 [MHC1], 102541118 [MHC1], 102541374 [MHC1], 102541718 [MHC1], 102542278 [MHC1], 102542512 [MHC1], 102543520 [MHC1], 102545610 [MHC1], 102545865 [MHC1]).
* 102531552 [MHC1] group binds B2M.
* MDM2 inhibits TP53.
* TP53 induces expression of CDKN1A.
* CDKN1A inhibits the complex of CDK4/CDK6 + CCND1.
* The complex of CDK4/CDK6 + CCND1 phosphorylates RB1.
* RB1 dissociates from E2F1/E2F2/E2F3.
* CCL5 activates CCR3/102544494 [CCR1]/102534719 [CCR5].
* TNFRSF1A binds TRADD.
* FASLG activates FAS.
* CASP8 activates BID and CASP3.
* BID activates BAX and BAK1.
* BAK1 activates CYCS/102534683 [CYC].
* CYCS/102534683 [CYC] activates CASP9.
* CASP9 activates CASP3.
* BAX activates CYCS/102534683 [CYC].

Genes
* PIK3CD (102524821): phosphatidylinositol 4,5-bisphosphate 3-kinase catalytic subunit delta isoform [K00922; EC 2.7.1.153]
* PIK3CB (102540289): phosphatidylinositol 4,5-bisphosphate 3-kinase catalytic subunit beta isoform [K00922; EC 2.7.1.153]
* PIK3CA (102543068): phosphatidylinositol 4,5-bisphosphate 3-kinase catalytic subunit alpha isoform [K00922; EC 2.7.1.153]
* CDK4 (102532580): cyclin-dependent kinase 4 isoform X1 [K02089; EC 2.7.11.22]
* CDK6 (102538603): cyclin-dependent kinase 6 [K02091; EC 2.7.11.22]
* CTNNB1 (102544568): catenin beta-1 [K02105]
* BAX (102543566): apoptosis regulator BAX isoform X1 [K02159]
* CALM2 (102531096): calmodulin-2 [K02183]
* 102532310: calmodulin-like [K02183]
* CALM3 (102533842): calmodulin-3 [K02183]
* CALM1 (102539425): calmodulin-1 [K02183]
* CALML5 (102542241): calmodulin-like protein 5 [K02183]
* CALML4 (102544854): LOW QUALITY PROTEIN: calmodulin-like protein 4 [K02183]
* CASP3 (102541258): caspase-3 [K02187; EC 3.4.22.56]
* NFKB1 (102532161): nuclear factor NF-kappa-B p105 subunit isoform X1 [K02580]
* PIK3R1 (102532395): phosphatidylinositol 3-kinase regulatory subunit alpha isoform X1 [K02649]
* PIK3R3 (102536225): phosphoinositide-3-kinase regulatory subunit alpha/beta/delta [K02649]
* PIK3R2 (102536302): phosphatidylinositol 3-kinase regulatory subunit beta [K02649]
* PRKCA (102541926): protein kinase C alpha type isoform X2 [K02677; EC 2.7.11.13]
* HRAS (102525363): GTPase HRas isoform X1 [K02833]
* RIPK1 (102534952): receptor-interacting serine/threonine-protein kinase 1 isoform X6 [K02861; EC 2.7.11.1]
* GSK3B (102539918): glycogen synthase kinase-3 beta isoform X1 [K03083; EC 2.7.11.26]
* SOS2 (102541429): son of sevenless homolog 2 [K03099]
* SOS1 (102543818): son of sevenless homolog 1 isoform X1 [K03099]
* TNF (102541924): tumor necrosis factor [K03156]
* TNFRSF1A (102544341): tumor necrosis factor receptor superfamily member 1A [K03158]
* TRADD (102526687): tumor necrosis factor receptor type 1-associated DEATH domain protein [K03171]
* TRAF2 (102537793): TNF receptor-associated factor 2 [K03173; EC 2.3.2.27]
* 102544494: C-C chemokine receptor type 1 [K04176]
* CCR3 (102534224): C-C chemokine receptor type 3 [K04178]
* 102534719: C-C chemokine receptor type 5 [K04180]
* CXCR4 (102542727): C-X-C chemokine receptor type 4 [K04189]
* PTGER2 (102532574): prostaglandin E2 receptor EP2 subtype isoform X1 [K04259]
* PTGER3 (102525936): prostaglandin E2 receptor EP3 subtype isoform X3 [K04260]
* PTGER4 (102534909): prostaglandin E2 receptor EP4 subtype [K04261]
* PRKACB (102528179): cAMP-dependent protein kinase catalytic subunit beta isoform X1 [K04345; EC 2.7.11.11]
* PRKACA (102534902): cAMP-dependent protein kinase catalytic subunit alpha [K04345; EC 2.7.11.11]
* GNA12 (102536014): guanine nucleotide-binding protein subunit alpha-12 isoform X1 [K04346]
* GNG12 (107033627): guanine nucleotide-binding protein G(I)/G(S)/G(O) subunit gamma-12 [K04347]
* GNG14 (107033717): putative guanine nucleotide-binding protein G(I)/G(S)/G(O) subunit gamma-14 [K04347]
* PPP3CA (102525703): serine/threonine-protein phosphatase 2B catalytic subunit alpha isoform isoform X1 [K04348; EC 3.1.3.16]
* PPP3CB (102540381): serine/threonine-protein phosphatase 2B catalytic subunit beta isoform isoform X3 [K04348; EC 3.1.3.16]
* PPP3CC (102543544): serine/threonine-protein phosphatase 2B catalytic subunit gamma isoform isoform X2 [K04348; EC 3.1.3.16]
* EGFR (102538051): LOW QUALITY PROTEIN: epidermal growth factor receptor [K04361; EC 2.7.10.1]
* PDGFRA (102528303): platelet-derived growth factor receptor alpha [K04363; EC 2.7.10.1]
* GRB2 (102532895): growth factor receptor-bound protein 2 [K04364]
* RAF1 (102543308): RAF proto-oncogene serine/threonine-protein kinase isoform X1 [K04366; EC 2.7.11.1]
* MAP2K1 (102530118): dual specificity mitogen-activated protein kinase kinase 1 [K04368; EC 2.7.12.2]
* MAP2K2 (102534668): dual specificity mitogen-activated protein kinase kinase 2 [K04369; EC 2.7.12.2]
* MAPK1 (102528720): mitogen-activated protein kinase 1 [K04371; EC 2.7.11.24]
* MAPK3 (102536713): mitogen-activated protein kinase 3 [K04371; EC 2.7.11.24]
* ATF4 (102531881): cyclic AMP-dependent transcription factor ATF-4 [K04374]
* MYC (102541072): myc proto-oncogene protein [K04377]
* IL1R1 (102544667): interleukin-1 receptor type 1 [K04386]
* FASLG (102536116): tumor necrosis factor ligand superfamily member 6 [K04389]
* FAS (102535267): tumor necrosis factor receptor superfamily member 6 isoform X1 [K04390]
* RAC1 (102543993): ras-related C3 botulinum toxin substrate 1 isoform X1 [K04392]
* CASP8 (102542071): caspase-8 [K04398; EC 3.4.22.61]
* CASP9 (116282869): caspase-9-like [K04399; EC 3.4.22.62]
* MAP2K6 (102545165): dual specificity mitogen-activated protein kinase kinase 6 [K04433; EC 2.7.12.2]
* CRKL (102533491): crk-like protein [K04438]
* CRK (102539935): adapter molecule crk isoform X1 [K04438]
* MAPK12 (102525219): mitogen-activated protein kinase 12 isoform X7 [K04441; EC 2.7.11.24]
* MAPK11 (102531650): mitogen-activated protein kinase 11 isoform X1 [K04441; EC 2.7.11.24]
* MAPK14 (102540698): mitogen-activated protein kinase 14 [K04441; EC 2.7.11.24]
* MAPK13 (102541290): mitogen-activated protein kinase 13 isoform X1 [K04441; EC 2.7.11.24]
* NFATC1 (102543250): LOW QUALITY PROTEIN: nuclear factor of activated T-cells, cytoplasmic 1 [K04446]
* ATF2 (102542128): cyclic AMP-dependent transcription factor ATF-2 isoform X1 [K04450]
* TP53 (102530959): cellular tumor antigen p53 [K04451]
* AKT1 (102526860): RAC-alpha serine/threonine-protein kinase isoform X1 [K04456; EC 2.7.11.1]
* AKT3 (102542031): RAC-gamma serine/threonine-protein kinase isoform X1 [K04456; EC 2.7.11.1]
* AKT2 (102546009): RAC-beta serine/threonine-protein kinase isoform X1 [K04456; EC 2.7.11.1]
* CHUK (102534431): LOW QUALITY PROTEIN: inhibitor of nuclear factor kappa-B kinase subunit alpha [K04467; EC 2.7.11.10]
* CCND1 (102529872): G1/S-specific cyclin-D1 [K04503]
* RHOA (102534196): transforming protein RhoA [K04513]
* ROCK1 (102539343): rho-associated protein kinase 1 isoform X1 [K04514; EC 2.7.11.39]
* IL1B (102529565): interleukin-1 beta [K04519]
* GNAO1 (102532808): guanine nucleotide-binding protein G(o) subunit alpha isoform X1 [K04534]
* GNB1 (102537006): guanine nucleotide-binding protein G(I)/G(S)/G(T) subunit beta-1 [K04536]
* GNB2 (102534586): guanine nucleotide-binding protein G(I)/G(S)/G(T) subunit beta-2 [K04537]
* GNB4 (102544072): guanine nucleotide-binding protein subunit beta-4 [K04538]
* GNB5 (102533271): guanine nucleotide-binding protein subunit beta-5 isoform X1 [K04539]
* GNG3 (102538024): guanine nucleotide-binding protein G(I)/G(S)/G(O) subunit gamma-3 [K04540]
* GNG4 (102545167): guanine nucleotide-binding protein G(I)/G(S)/G(O) subunit gamma-4 [K04541]
* GNG5 (102526370): guanine nucleotide-binding protein G(I)/G(S)/G(O) subunit gamma-5 [K04542]
* GNG10 (116280345): guanine nucleotide-binding protein G(I)/G(S)/G(O) subunit gamma-10 [K04545]
* GNG11 (102536904): guanine nucleotide-binding protein G(I)/G(S)/G(O) subunit gamma-11 [K04546]
* GNG13 (102538587): guanine nucleotide-binding protein G(I)/G(S)/G(O) subunit gamma-13 [K04547]
* GNGT1 (102537146): guanine nucleotide-binding protein G(T) subunit gamma-T1 [K04548]
* GNGT2 (107034536): guanine nucleotide-binding protein G(I)/G(S)/G(O) subunit gamma-T2 isoform X1 [K04549]
* GNAI3 (102525399): guanine nucleotide-binding protein G(i) subunit alpha [K04630]
* GNAI2 (102541755): guanine nucleotide-binding protein G(i) subunit alpha-2 [K04630]
* GNAI1 (102543440): guanine nucleotide-binding protein G(i) subunit alpha-1 isoform X1 [K04630]
* GNAS (102528916): LOW QUALITY PROTEIN: neuroendocrine secretory protein 55 [K04632]
* 102533381: LOW QUALITY PROTEIN: guanine nucleotide-binding protein G(s) subunit alpha isoforms XLas [K04632]
* 102536841: guanine nucleotide-binding protein G(q) subunit alpha [K04634]
* GNA11 (116276519): guanine nucleotide-binding protein subunit alpha-11 [K04635]
* GNA13 (102542921): guanine nucleotide-binding protein subunit alpha-13 [K04639]
* SP1 (102540803): transcription factor Sp1 [K04684]
* RPS6KB1 (102538050): ribosomal protein S6 kinase beta-1 isoform X1 [K04688; EC 2.7.11.1]
* RPS6KB2 (102544969): ribosomal protein S6 kinase beta-2 [K04688; EC 2.7.11.1]
* STAT3 (102541847): signal transducer and activator of transcription 3 isoform X1 [K04692]
* BID (102537080): BH3-interacting domain death agonist isoform X1 [K04726]
* NFKBIA (102524630): NF-kappa-B inhibitor alpha [K04734]
* RELA (102540197): transcription factor p65 isoform X1 [K04735]
* ITPR1 (102535688): LOW QUALITY PROTEIN: inositol 1,4,5-trisphosphate receptor type 1 [K04958]
* ITPR2 (102529461): inositol 1,4,5-trisphosphate receptor type 2 [K04959]
* ITPR3 (102527986): inositol 1,4,5-trisphosphate receptor type 3 isoform X1 [K04960]
* IL6R (102528567): interleukin-6 receptor subunit alpha [K05055]
* IL10RA (102544600): interleukin-10 receptor subunit alpha [K05134]
* IL10RB (102530156): interleukin-10 receptor subunit beta [K05135]
* IL6 (102529729): interleukin-6 [K05405]
* 102545850: regakine-1-like [K05408]
* TBK1 (102530199): serine/threonine-protein kinase TBK1 isoform X1 [K05410; EC 2.7.11.10]
* IRF3 (102536109): interferon regulatory factor 3 isoform X1 [K05411]
* 102539757: interferon alpha-1-like [K05414]
* 102540000: interferon alpha-6-like [K05414]
* 102544554: interferon alpha-1-like [K05414]
* 116280218: interferon alpha-1-like [K05414]
* IFNB1 (102540243): interferon beta [K05415]
* VEGFA (102536403): vascular endothelial growth factor A isoform X1 [K05448]
* CX3CL1 (102536214): C-X3-C motif chemokine 1 [K05508]
* TAP1 (102535891): LOW QUALITY PROTEIN: antigen peptide transporter 1 [K05653; EC 7.4.2.14]
* TAP2 (107033346): antigen peptide transporter 2 [K05654; EC 7.4.2.14]
* SRC (102526522): proto-oncogene tyrosine-protein kinase Src isoform X2 [K05704; EC 2.7.10.2]
* PTK2 (102530388): focal adhesion kinase 1 isoform X1 [K05725; EC 2.7.10.2]
* BCAR1 (102533924): breast cancer anti-estrogen resistance 1 [K05726]
* 102532940: paxillin [K05760]
* PXN (102545715): paxillin [K05760]
* PLCB1 (102529315): 1-phosphatidylinositol 4,5-bisphosphate phosphodiesterase beta-1 isoform X1 [K05858; EC 3.1.4.11]
* PLCB4 (102529761): 1-phosphatidylinositol 4,5-bisphosphate phosphodiesterase beta-4 isoform X2 [K05858; EC 3.1.4.11]
* PLCB2 (102531845): 1-phosphatidylinositol 4,5-bisphosphate phosphodiesterase beta-2 [K05858; EC 3.1.4.11]
* PLCB3 (102538560): LOW QUALITY PROTEIN: 1-phosphatidylinositol 4,5-bisphosphate phosphodiesterase beta-3 [K05858; EC 3.1.4.11]
* CREB1 (102531048): cyclic AMP-responsive element-binding protein 1 isoform X1 [K05870]
* PTK2B (102535738): protein-tyrosine kinase 2-beta isoform X1 [K05871; EC 2.7.10.2]
* PPP3R2 (102538751): calcineurin subunit B type 2 [K06268]
* ITGAV (102538173): integrin alpha-V isoform X1 [K06487]
* ITGB3 (102530771): integrin beta-3 [K06493]
* RB1 (102545797): LOW QUALITY PROTEIN: retinoblastoma-associated protein [K06618]
* E2F3 (102539538): transcription factor E2F3 isoform X1 [K06620]
* CDKN1A (102538980): cyclin-dependent kinase inhibitor 1 isoform X2 [K06625]
* MDM2 (102536736): E3 ubiquitin-protein ligase Mdm2 isoform X1 [K06643; EC 2.3.2.27]
* 102531552: BOLA class I histocompatibility antigen, alpha chain BL3-7-like [K06751]
* 102541118: LOW QUALITY PROTEIN: H-2 class I histocompatibility antigen, Q9 alpha chain-like [K06751]
* 102541374: patr class I histocompatibility antigen, A-126 alpha chain-like isoform X1 [K06751]
* 102541718: patr class I histocompatibility antigen, B-2 alpha chain-like isoform X1 [K06751]
* 102542278: LOW QUALITY PROTEIN: class I histocompatibility antigen, Gogo-B*0102 alpha chain-like [K06751]
* 102542512: LOW QUALITY PROTEIN: popy Class I histocompatibility antigen, A-1 alpha chain-like [K06751]
* 102543520: BOLA class I histocompatibility antigen, alpha chain BL3-7-like isoform X1 [K06751]
* 102545610: LOW QUALITY PROTEIN: class I histocompatibility antigen, Gogo-C*0203 alpha chain-like [K06751]
* 102545865: saoe class I histocompatibility antigen, A alpha chain-like [K06751]
* MTOR (102529880): LOW QUALITY PROTEIN: serine/threonine-protein kinase mTOR [K07203; EC 2.7.11.1]
* EIF4EBP1 (102534065): eukaryotic translation initiation factor 4E-binding protein 1 [K07205]
* TSC1 (102545424): hamartin isoform X1 [K07206]
* TSC2 (102524933): LOW QUALITY PROTEIN: tuberin [K07207]
* RHEB (102535181): GTP-binding protein Rheb [K07208]
* IKBKB (102528824): inhibitor of nuclear factor kappa-B kinase subunit beta isoform X1 [K07209; EC 2.7.11.10]
* IKBKG (102541871): NF-kappa-B essential modulator isoform X1 [K07210]
* ARHGEF12 (102531536): Rho guanine nucleotide exchange factor 12 [K07532]
* GNB3 (102530911): guanine nucleotide-binding protein G(I)/G(S)/G(T) subunit beta-3 isoform X2 [K07825]
* GNG2 (102537024): guanine nucleotide-binding protein G(I)/G(S)/G(O) subunit gamma-2 [K07826]
* KRAS (102529990): GTPase KRas isoform X2 [K07827]
* NRAS (102534785): GTPase NRas [K07828]
* RAC2 (102541733): ras-related C3 botulinum toxin substrate 2 isoform X1 [K07860]
* RAC3 (102545613): ras-related C3 botulinum toxin substrate 3 isoform X1 [K07861]
* ADCY1 (102538400): LOW QUALITY PROTEIN: adenylate cyclase type 1 [K08041; EC 4.6.1.1]
* ADCY2 (102539698): adenylate cyclase type 2 isoform X1 [K08042; EC 4.6.1.1]
* ADCY3 (102536207): adenylate cyclase type 3 isoform X5 [K08043; EC 4.6.1.1]
* ADCY4 (102544207): adenylate cyclase type 4 [K08044; EC 4.6.1.1]
* ADCY5 (102534219): adenylate cyclase type 5 [K08045; EC 4.6.1.1]
* ADCY6 (102532587): adenylate cyclase type 6 isoform X1 [K08046; EC 4.6.1.1]
* ADCY7 (102529498): adenylate cyclase type 7 isoform X2 [K08047; EC 4.6.1.1]
* ADCY8 (102543885): adenylate cyclase type 8 isoform X1 [K08048; EC 4.6.1.1]
* ADCY9 (102535401): adenylate cyclase type 9 [K08049; EC 4.6.1.1]
* B2M (102539482): beta-2-microglobulin [K08055]
* PDIA3 (102538048): protein disulfide-isomerase A3 [K08056; EC 5.3.4.1]
* CALR (102540723): calreticulin [K08057]
* TAPBP (102531196): TAP binding protein (tapasin) [K08058]
* 102534683: cytochrome c, testis-specific [K08738]
* CYCS (102535382): cytochrome c [K08738]
* CREB5 (102540303): cyclic AMP-responsive element-binding protein 5 isoform X5 [K09047]
* CREB3L3 (102534415): cyclic AMP-responsive element-binding protein 3-like protein 3 isoform X1 [K09048]
* CREB3L4 (102534951): cyclic AMP-responsive element-binding protein 3-like protein 4 isoform X1 [K09048]
* CREB3L1 (102538690): cyclic AMP-responsive element-binding protein 3-like protein 1 [K09048]
* CREB3 (102541872): cyclic AMP-responsive element-binding protein 3 [K09048]
* CREB3L2 (102544965): cyclic AMP-responsive element-binding protein 3-like protein 2 [K09048]
* ATF6B (102530505): cyclic AMP-dependent transcription factor ATF-6 beta [K09049]
* E2F2 (102525226): transcription factor E2F2 [K09389]
* TRAF5 (102527879): TNF receptor-associated factor 5 isoform X1 [K09849]
* CXCL8 (102533127): interleukin-8 [K10030]
* CXCL12 (102540695): C-X-C motif chemokine 12 [K10031]
* JAK1 (102544505): tyrosine-protein kinase JAK1 [K11217; EC 2.7.10.2]
* PTGS2 (102536038): prostaglandin G/H synthase 2 [K11987; EC 1.14.99.1]
* ARHGEF1 (102528528): Rho guanine nucleotide exchange factor 1 [K12330]
* ARHGEF11 (102543172): Rho guanine nucleotide exchange factor 11 [K12331]
* CCL5 (102529392): C-C motif chemokine 5 [K12499]
* STING1 (102528957): stimulator of interferon genes protein [K12654]
* 102535275: C-C motif chemokine 4 [K12964]
* BAK1 (102528494): bcl-2 homologous antagonist/killer isoform X1 [K14021]
* 102526463: C-C motif chemokine 2 [K14624]
* AKAP13 (102530930): A-kinase anchor protein 13 [K16529]
* NFATC2 (102541219): nuclear factor of activated T-cells, cytoplasmic 2 [K17332]
* NFATC3 (102529936): nuclear factor of activated T-cells, cytoplasmic 3 [K17333]
* NFATC4 (102544740): nuclear factor of activated T-cells, cytoplasmic 4 [K17334]
* ROCK2 (102524824): rho-associated protein kinase 2 isoform X8 [K17388; EC 2.7.11.39]
* E2F1 (102527293): transcription factor E2F1 [K17454]
* CGAS (102545127): cyclic GMP-AMP synthase [K17834; EC 2.7.7.86]
* PRKCB (102526158): protein kinase C beta type isoform X1 [K19662; EC 2.7.11.13]
* PRKCG (102542323): protein kinase C gamma type [K19663; EC 2.7.11.13]
* TAPBPL (102525130): tapasin-related protein [K28445]

The pathway described above: Human cytomegalovirus infection - Vicugna pacos (alpaca)
KEGG pathway vpc05163
Class: Human Diseases > Infectious disease: viral
